Organism: Pseudotabrizicola alkalilacus. Proteins placed by automatic annotation (unreviewed entries).

Other members. Genes: D1012_16240 (A0A411YZW2)

Pathway: UDP-alpha-D-xylose biosynthesis (nucleotide-sugar biosynthesis) in Pseudotabrizicola alkalilacus.
